Monobactam biosynthesis - Aerophototrophica crusticola
KEGG pathway acru00261
Organism: Aerophototrophica crusticola (Prokaryotes > Bacteria > Alphaproteobacteria > Aerophototrophica)
The steps and any description are KEGG's general ones. This genome's genes are matched to them by orthology.
Only part of this genome's gene assignments is listed here.
Class: Metabolism > Biosynthesis of other secondary metabolites

Reactions
Sulfate => Adenylyl sulfate. ATP + Sulfate <=> Diphosphate + Adenylyl sulfate (R00529, EC 2.7.7.4). Catalysed by bifunctional enzyme CysN/CysC: cysC (HHL28_03080); sulfate adenylyltransferase subunit 2: cysD (HHL28_03085).
